Organism: Vibrio gigantis. Proteins placed by automatic annotation (unreviewed entries).

Member: aconitate hydratase (EC 4.2.1.3); 2-methylisocitrate dehydratase (EC 4.2.1.99). Genes: acnB (F4W18_19760, A0A5M9N6E7)
  citrate = D-threo-isocitrate [RHEA:10336]
  (2S,3R)-3-hydroxybutane-1,2,3-tricarboxylate = 2-methyl-cis-aconitate + H2O [RHEA:17941]
Member: methylisocitrate lyase (EC 4.1.3.30). Genes: prpB (F4W18_15710, A0A5M9NNY3)
  (2S,3R)-3-hydroxybutane-1,2,3-tricarboxylate = pyruvate + succinate [RHEA:16809]

Pathway: propanoate degradation (organic acid metabolism) in Vibrio gigantis.
